AGORA2 Bacteroides thetaiotaomicron ERR1022413: Transport, periplasmatic (part 2 of 2)
Organism: Bacteroides thetaiotaomicron ERR1022413
315 reactions.

164. Product AS3TASE_HS2, GlcN2S-IdoA-GlcNAc-GlcA-Gal-Gal-Xyl-L-Ser (protein) diffusion extracellular to periplasm
   Heparan sulfate degradation product 10 [extracellular space] <-> Heparan sulfate degradation product 10 [periplasm]

165. Product GAM2STASE_HS3, GlcN-IdoA-GlcNAc-GlcA-Gal-Gal-Xyl-L-Ser (protein) diffusion extracellular to periplasm
   Heparan sulfate degradation product 11 [extracellular space] <-> Heparan sulfate degradation product 11 [periplasm]

166. Product GLCNACASE_HS2, GlcA-GlcNAc-IdoA-Gal-Gal-Xyl-L-Ser (protein) diffusion extracellular to periplasm
   Heparan sulfate degradation product 12 [extracellular space] <-> Heparan sulfate degradation product 12 [periplasm]

167. Product GLCAASE_HS, GlcNAc-IdoA-Gal-Gal-Xyl-L-Ser (protein) diffusion extracellular to periplasm
   Heparan sulfate degradation product 13 [extracellular space] <-> Heparan sulfate degradation product 13 [periplasm]

168. Product GLCNACASE_HS3, IdoA-Gal-Gal-Xyl-L-Ser (protein) diffusion extracellular to periplasm
   Heparan sulfate degradation product 14 [extracellular space] <-> Heparan sulfate degradation product 14 [periplasm]

169. Product IDOURASE_HS3, Gal-Gal-Xyl-L-Ser (protein) diffusion extracellular to periplasm
   Heparan sulfate degradation product 15 [extracellular space] <-> Heparan sulfate degradation product 15 [periplasm]

170. Product 1 HEPARL1_e, IdoA-GlcN2,6diS-GlcA-GlcN2,3,6triS diffusion extracellular to periplasm
   Heparan sulfate degradation product 1 [extracellular space] <-> Heparan sulfate degradation product 1 [periplasm]

171. Product 2 HEPARL1_e, IdoA2S-GlcN2,6diS-IdoA2S-GlcNAc3S-GlcA-Gal-Gal-Xyl-L-Ser (protein) diffusion extracellular to periplasm
   Heparan sulfate degradation product 2 [extracellular space] <-> Heparan sulfate degradation product 2 [periplasm]

172. Product IDOURASE_HS1, GlcN2,6diS-GlcA-GlcN2,3,6triS diffusion extracellular to periplasm
   Heparan sulfate degradation product 3 [extracellular space] <-> Heparan sulfate degradation product 3 [periplasm]

173. Product AS6TASE_HS1, GlcN2S-GlcA-GlcN2,3diS diffusion extracellular to periplasm
   Heparan sulfate degradation product 4 [extracellular space] <-> Heparan sulfate degradation product 4 [periplasm]

174. Product AS3TASE_HS1, GlcN2S-GlcA-GlcN2S diffusion extracellular to periplasm
   Heparan sulfate degradation product 5 [extracellular space] <-> Heparan sulfate degradation product 5 [periplasm]

175. Product GAM2STASE_HS2, GlcN-GlcA-GlcN diffusion extracellular to periplasm
   Heparan sulfate degradation product 6 [extracellular space] <-> Heparan sulfate degradation product 6 [periplasm]

176. Product IS2TASE_HS1, IdoA-GlcN2,6diS-IdoA-GlcNAc3S-GlcA-Gal-Gal-Xyl-L-Ser (protein) diffusion extracellular to periplasm
   Heparan sulfate degradation product 7 [extracellular space] <-> Heparan sulfate degradation product 7 [periplasm]

177. Product IDOURASE_HS2, GlcN2,6diS-IdoA-GlcNAc3S-GlcA-Gal-Gal-Xyl-L-Ser (protein) diffusion extracellular to periplasm
   Heparan sulfate degradation product 8 [extracellular space] <-> Heparan sulfate degradation product 8 [periplasm]

178. Product AS6TASE_HS2, GlcN2S-IdoA-GlcNAc3S-GlcA-Gal-Gal-Xyl-L-Ser (protein) diffusion extracellular to periplasm
   Heparan sulfate degradation product 9 [extracellular space] <-> Heparan sulfate degradation product 9 [periplasm]

179. Undegradable product GALASE_HS, Xyl-L-Ser (protein) diffusion extracellular to periplasm
   Undegradable product Heparan sulfate [extracellular space] <-> Undegradable product Heparan sulfate [periplasm]

180. heparan sulfate proteoglycan diffusion extracellular to periplasm
   heparan sulfate proteoglycan [extracellular space] <-> heparan sulfate proteoglycan [periplasm]

181. Hypoxanthine diffusion extracellular to periplasm
   Hypoxanthine [extracellular space] <-> Hypoxanthine [periplasm]

182. Hypoxanthine transport irreversible, periplasmatic
   Hypoxanthine [periplasm] -> Hypoxanthine [cytosol]

183. proton diffusion extracellular to periplasm
   H+ [extracellular space] <-> H+ [periplasm]

184. L-iduronate diffusion extracellular to periplasm
   L-iduronate [extracellular space] <-> L-iduronate [periplasm]

185. Indole diffusion extracellular to periplasm
   Indole [extracellular space] <-> Indole [periplasm]

186. Indole transport via proton symport, reversible, periplasmatic
   H+ [periplasm] + Indole [periplasm] <-> H+ [cytosol] + Indole [cytosol]

187. Inosine diffusion extracellular to periplasm
   Inosine [extracellular space] <-> Inosine [periplasm]

188. Inosine Transport in via Proton Symport, Reversible, periplasmatic
   H+ [periplasm] + Inosine [periplasm] <-> H+ [cytosol] + Inosine [cytosol]

189. Chicory inulin, 30 monosaccharide units (29 fru, 1 glc) on average diffusion extracellular to periplasm
   Chicory inulin [extracellular space] <-> Chicory inulin [periplasm]

190. Isobutyrate, 2-Methylpropanoate diffusion extracellular to periplasm
   Isobutyrate, 2-Methylpropanoate [extracellular space] <-> Isobutyrate, 2-Methylpropanoate [periplasm]

191. Isobutyrate transport via proton symport, periplasmatic
   H+ [periplasm] + Isobutyrate, 2-Methylpropanoate [periplasm] <-> H+ [cytosol] + Isobutyrate, 2-Methylpropanoate [cytosol]

192. Isocaproate diffusion extracellular to periplasm
   Isocaproate [extracellular space] <-> Isocaproate [periplasm]

193. Isocaproate transport via proton symport, periplasmatic
   H+ [periplasm] + Isocaproate [periplasm] <-> H+ [cytosol] + Isocaproate [cytosol]

194. Isovalerate, 3-Methylbutanoate diffusion extracellular to periplasm
   Isovalerate, 3-Methylbutanoate [extracellular space] <-> Isovalerate, 3-Methylbutanoate [periplasm]

195. Isovalerate transport via proton symport, periplasmatic
   H+ [periplasm] + Isovalerate, 3-Methylbutanoate [periplasm] <-> H+ [cytosol] + Isovalerate, 3-Methylbutanoate [cytosol]

196. 3-Deoxy-D-manno-2-octulosonate diffusion extracellular to periplasm
   3-Deoxy-D-manno-2-octulosonate [extracellular space] <-> 3-Deoxy-D-manno-2-octulosonate [periplasm]

197. Kestopentaose (4 fru, 1 glc inulin-type fructo-oligosaccharide) diffusion extracellular to periplasm
   Kestopentaose (4 fru, 1 glc inulin-type fructo-oligosaccharide) [extracellular space] <-> Kestopentaose (4 fru, 1 glc inulin-type fructo-oligosaccharide) [periplasm]

198. Kestotetraose (3 fru, 1 glc inulin-type fructo-oligosaccharide) diffusion extracellular to periplasm
   Kestotetraose (3 fru, 1 glc inulin-type fructo-oligosaccharide) [extracellular space] <-> Kestotetraose (3 fru, 1 glc inulin-type fructo-oligosaccharide) [periplasm]

199. Kestose (2 fru, 1 glc inulin-type fructo-oligosaccharide) diffusion extracellular to periplasm
   Kestose (2 fru, 1 glc inulin-type fructo-oligosaccharide) [extracellular space] <-> Kestose (2 fru, 1 glc inulin-type fructo-oligosaccharide) [periplasm]

200. D-lactate diffusion extracellular to periplasm
   D-lactate [extracellular space] <-> D-lactate [periplasm]

201. D-Lactate Transport via Proton Symport, periplasmatic
   H+ [periplasm] + D-lactate [periplasm] <-> H+ [cytosol] + D-lactate [cytosol]

202. L-lactate diffusion extracellular to periplasm
   L-lactate [extracellular space] <-> L-lactate [periplasm]

203. L-Lactate Reversible Transport via Proton Symport, periplasmatic
   H+ [periplasm] + L-lactate [periplasm] <-> H+ [cytosol] + L-lactate [cytosol]

204. Lactose diffusion extracellular to periplasm
   Lactose [extracellular space] <-> Lactose [periplasm]

205. lactose transport via ABC system (import), periplasmatic
   ATP [cytosol] + H2O [cytosol] + Lactose [periplasm] -> ADP [cytosol] + H+ [cytosol] + Lactose [cytosol] + phosphate [cytosol]

206. L-leucine diffusion extracellular to periplasm
   L-leucine [extracellular space] <-> L-leucine [periplasm]

207. L-leucine reversible transport via proton symport, periplasmatic
   H+ [periplasm] + L-leucine [periplasm] <-> H+ [cytosol] + L-leucine [cytosol]

208. Levan, 1000 fructose units diffusion extracellular to periplasm
   Levan, 1000 fructose units [extracellular space] <-> Levan, 1000 fructose units [periplasm]

209. Levanbiose diffusion extracellular to periplasm
   Levanbiose [extracellular space] <-> Levanbiose [periplasm]

210. levanbiose transport, periplasmatic
   ATP [cytosol] + H2O [cytosol] + Levanbiose [periplasm] -> ADP [cytosol] + H+ [cytosol] + Levanbiose [cytosol] + phosphate [cytosol]

211. Levantriose diffusion extracellular to periplasm
   Levantriose [extracellular space] <-> Levantriose [periplasm]

212. Levantetraose diffusion extracellular to periplasm
   Levantetraose [extracellular space] <-> Levantetraose [periplasm]

213. L-lysine diffusion extracellular to periplasm
   L-lysine [extracellular space] <-> L-lysine [periplasm]

214. L-lysine transport out via proton antiport reversible, periplasmatic
   H+ [periplasm] + L-lysine [cytosol] <-> H+ [cytosol] + L-lysine [periplasm]

215. maltotriose diffusion extracellular to periplasm
   maltotriose [extracellular space] <-> maltotriose [periplasm]

216. Maltotriose transport via ABC system, periplasmatic, EC 3.6.3
   ATP [cytosol] + H2O [cytosol] + maltotriose [periplasm] -> ADP [cytosol] + H+ [cytosol] + maltotriose [cytosol] + phosphate [cytosol]

217. Maltose diffusion extracellular to periplasm
   Maltose [extracellular space] <-> Maltose [periplasm]

218. maltose transport via ABC system, periplasmatic, EC 3.6.3.19
   ATP [cytosol] + H2O [cytosol] + Maltose [periplasm] -> ADP [cytosol] + H+ [cytosol] + Maltose [cytosol] + phosphate [cytosol]

219. Alpha-mannan, yeast, has a MW of about 25000 (PMID: 5461381), equals ~ 140 mannose units. ID according to iMM904 diffusion extra... <Preview truncated at 128 characters>
   Alpha-mannan, yeast, has a MW of about 25000 (PMID: 5461381), equals ~ 140 mannose units. ID according to iMM904 [extracellular space] <-> Alpha-mannan, yeast, has a MW of about 25000 (PMID: 5461381), equals ~ 140 mannose units. ID according to iMM904 [periplasm]

220. D-Mannose diffusion extracellular to periplasm
   D-Mannose [extracellular space] <-> D-Mannose [periplasm]

221. mannose transport via ABC transporter, periplasmatic
   ATP [cytosol] + H2O [cytosol] + D-Mannose [periplasm] -> ADP [cytosol] + H+ [cytosol] + D-Mannose [cytosol] + phosphate [cytosol]

222. Melibiose diffusion extracellular to periplasm
   Melibiose [extracellular space] <-> Melibiose [periplasm]

223. melibiose transport via ABC system (import), periplasmatic
   ATP [cytosol] + H2O [cytosol] + Melibiose [periplasm] -> ADP [cytosol] + H+ [cytosol] + Melibiose [cytosol] + phosphate [cytosol]

224. methanol diffusion extracellular to periplasm
   methanol [extracellular space] <-> methanol [periplasm]

225. Methanol Diffusion, periplasmatic
   methanol [periplasm] <-> methanol [cytosol]

226. L-methionine diffusion extracellular to periplasm
   L-methionine [extracellular space] <-> L-methionine [periplasm]

227. magnesium diffusion extracellular to periplasm
   magnesium [extracellular space] <-> magnesium [periplasm]

228. magnesium transport via ABC system, periplasmatic
   ATP [cytosol] + H2O [cytosol] + magnesium [periplasm] -> ADP [cytosol] + H+ [cytosol] + magnesium [cytosol] + phosphate [cytosol]

229. magnesium transport in/out via permease (no H+), periplasmatic
   magnesium [cytosol] <-> magnesium [periplasm]

230. Mn2+ diffusion extracellular to periplasm
   Mn2+ [extracellular space] <-> Mn2+ [periplasm]

231. manganese transport in via proton symport, periplasmatic
   H+ [periplasm] + Mn2+ [periplasm] -> H+ [cytosol] + Mn2+ [cytosol]

232. Sodium diffusion extracellular to periplasm
   Sodium [extracellular space] <-> Sodium [periplasm]

233. Sodium Proton Antiporter (H:Na Is 1:1), periplasmatic
   H+ [periplasm] + Sodium [cytosol] <-> H+ [cytosol] + Sodium [periplasm]

234. Transport of Ammonium ion, periplasmatic
   Ammonium [periplasm] <-> Ammonium [cytosol]

235. Ammonium diffusion extracellular to periplasm
   Ammonium [extracellular space] <-> Ammonium [periplasm]

236. O2 transport in via diffusion, periplasmatic
   O2 [periplasm] -> O2 [cytosol]

237. O2 diffusion extracellular to periplasm
   O2 [extracellular space] <-> O2 [periplasm]

238. octadecanoate (n-C18:0) diffusion extracellular to periplasm
   octadecanoate (n-C18:0) [extracellular space] <-> octadecanoate (n-C18:0) [periplasm]

239. Octadecanoate transport via proton symport, periplasmatic
   H+ [periplasm] + octadecanoate (n-C18:0) [periplasm] -> H+ [cytosol] + octadecanoate (n-C18:0) [cytosol]

240. phenylacetate diffusion extracellular to periplasm
   phenylacetate [extracellular space] <-> phenylacetate [periplasm]

241. phenylacetate transport in via proton symporter, periplasmatic
   H+ [periplasm] + phenylacetate [periplasm] <-> H+ [cytosol] + phenylacetate [cytosol]

242. Lead diffusion extracellular to periplasm
   Lead [extracellular space] <-> Lead [periplasm]

243. Lead (Pb+2) ABC transporter, periplasmatic
   ATP [cytosol] + H2O [cytosol] + Lead [cytosol] -> ADP [cytosol] + H+ [cytosol] + Lead [periplasm] + phosphate [cytosol]

244. pectins diffusion extracellular to periplasm
   pectins [extracellular space] <-> pectins [periplasm]

245. Protoheme diffusion extracellular to periplasm
   Protoheme [extracellular space] <-> Protoheme [periplasm]

246. Heme transport via ABC system, periplasmatic
   ATP [cytosol] + H2O [cytosol] + Protoheme [periplasm] -> ADP [cytosol] + H+ [cytosol] + Protoheme [cytosol] + phosphate [cytosol]

247. L-phenylalanine diffusion extracellular to periplasm
   L-phenylalanine [extracellular space] <-> L-phenylalanine [periplasm]

248. L-phenylalanine reversible transport via proton symport, periplasmatic
   H+ [periplasm] + L-phenylalanine [periplasm] <-> H+ [cytosol] + L-phenylalanine [cytosol]

249. phosphate transport via ABC system, periplasmatic
   ATP [cytosol] + H2O [cytosol] + phosphate [periplasm] -> ADP [cytosol] + H+ [cytosol] + 2 phosphate [cytosol]

250. PIt6b irreversible, periplasmatic
   H+ [periplasm] + phosphate [periplasm] -> H+ [cytosol] + phosphate [cytosol]

251. PIt7ir, periplasmatic
   3 Sodium [periplasm] + phosphate [periplasm] -> 3 Sodium [cytosol] + phosphate [cytosol]

252. hydrogenphosphate diffusion extracellular to periplasm
   phosphate [extracellular space] <-> phosphate [periplasm]

253. Propionate transport via proton symport reversible, periplasmatic
   H+ [cytosol] + Propionate [cytosol] <-> H+ [periplasm] + Propionate [periplasm]

254. propionate diffusion extracellular to periplasm
   Propionate [extracellular space] <-> Propionate [periplasm]

255. Diphosphate export via proton symport, periplasmatic
   H+ [cytosol] + Diphosphate [cytosol] -> H+ [periplasm] + Diphosphate [periplasm]

256. Diphosphate diffusion extracellular to periplasm
   Diphosphate [extracellular space] <-> Diphosphate [periplasm]

257. L-proline diffusion extracellular to periplasm
   L-proline [extracellular space] <-> L-proline [periplasm]

258. proline transporter, periplasmatic
   Sodium [periplasm] + L-proline [periplasm] <-> Sodium [cytosol] + L-proline [cytosol]

259. D-Psicose diffusion extracellular to periplasm
   D-Psicose [extracellular space] <-> D-Psicose [periplasm]

260. D-Psicose transport via ABC system, periplasmatic
   ATP [cytosol] + H2O [cytosol] + D-Psicose [periplasm] -> ADP [cytosol] + H+ [cytosol] + phosphate [cytosol] + D-Psicose [cytosol]

261. Putrescine diffusion extracellular to periplasm
   Putrescine [extracellular space] <-> Putrescine [periplasm]

262. Putrescine-ABC transport, periplasmatic, EC 3.6.3.31
   ATP [cytosol] + H2O [cytosol] + Putrescine [periplasm] -> ADP [cytosol] + H+ [cytosol] + phosphate [cytosol] + Putrescine [cytosol]

263. pullulan (n=1200 repeat units, alpha-1,4 and alph-1,6 bounds) diffusion extracellular to periplasm
   pullulan (n=1200 repeat units, alpha-1,4 and alph-1,6 bounds) [extracellular space] <-> pullulan (n=1200 repeat units, alpha-1,4 and alph-1,6 bounds) [periplasm]

264. pyruvate diffusion extracellular to periplasm
   Pyruvate [extracellular space] <-> Pyruvate [periplasm]

265. Raffinose diffusion extracellular to periplasm
   Raffinose [extracellular space] <-> Raffinose [periplasm]

266. raffinose transport via ABC system (import), periplasmatic
   ATP [cytosol] + H2O [cytosol] + Raffinose [periplasm] -> ADP [cytosol] + H+ [cytosol] + phosphate [cytosol] + Raffinose [cytosol]

267. Wine rhamnogalacturonan II transport extracellular to periplasmatic
   Wine rhamnogalacturonan II, MW ~ 5-10 kDa, 37% galur, 16% rmn, 3% fuc-L, 11% arab-L, 6% gal, 5% glcur, 4% 2omfuc, 3% 2omxyl, 6% ... <Preview truncated at 128 characters> [extracellular space] <-> Wine rhamnogalacturonan II, MW ~ 5-10 kDa, 37% galur, 16% rmn, 3% fuc-L, 11% arab-L, 6% gal, 5% glcur, 4% 2omfuc, 3% 2omxyl, 6% ... <Preview truncated at 128 characters> [periplasm]

268. Potato rhamnogalacturonan I transport extracellular to periplasmatic
   Potato rhamnogalacturonan I, MW assumed ~200000, 62 galur, 20 rmn, 12 gal, 3 arab-L, 1 xyl-D (www.megazyme.com, PMID: 16661590) [extracellular space] <-> Potato rhamnogalacturonan I, MW assumed ~200000, 62 galur, 20 rmn, 12 gal, 3 arab-L, 1 xyl-D (www.megazyme.com, PMID: 16661590) [periplasm]

269. D-ribose diffusion extracellular to periplasm
   D-ribose [extracellular space] <-> D-ribose [periplasm]

270. D-ribose transport via ABC system, periplasmatic, EC 3.6.3.17
   ATP [cytosol] + H2O [cytosol] + D-ribose [periplasm] -> ADP [cytosol] + H+ [cytosol] + phosphate [cytosol] + D-ribose [cytosol]

271. L-Rhamnose diffusion extracellular to periplasm
   L-Rhamnose [extracellular space] <-> L-Rhamnose [periplasm]

272. L-rhamnose transport via proton symport, periplasmatic
   H+ [periplasm] + L-Rhamnose [periplasm] <-> H+ [cytosol] + L-Rhamnose [cytosol]

273. L-serine diffusion extracellular to periplasm
   L-serine [extracellular space] <-> L-serine [periplasm]

274. L-serine reversible transport via proton symport, periplasmatic
   H+ [periplasm] + L-serine [periplasm] <-> H+ [cytosol] + L-serine [cytosol]

275. protein-linked serine or threonine residue (O-glycosylation site) diffusion extracellular to periplasm
   protein-linked serine or threonine residue (O-glycosylation site) [extracellular space] <-> protein-linked serine or threonine residue (O-glycosylation site) [periplasm]

276. sulfate diffusion extracellular to periplasm
   sulfate [extracellular space] <-> sulfate [periplasm]

277. sulfate transport in via proton symport, periplasmatic
   H+ [periplasm] + sulfate [periplasm] <-> H+ [cytosol] + sulfate [cytosol]

278. Spermidine diffusion extracellular to periplasm
   Spermidine [extracellular space] <-> Spermidine [periplasm]

279. spermidine transport via ABC system, periplasmatic, EC 3.6.3.31
   ATP [cytosol] + H2O [cytosol] + Spermidine [periplasm] -> ADP [cytosol] + H+ [cytosol] + phosphate [cytosol] + Spermidine [cytosol]

280. sialyl-Tn antigen diffusion extracellular to periplasm
   sialyl-Tn antigen [extracellular space] <-> sialyl-Tn antigen [periplasm]

281. starch, structure 1 (1,6-{7[1,4-Glc], 4[1,4-Glc]}) diffusion extracellular to periplasm
   starch, structure 1 (1,6-{7[1,4-Glc], 4[1,4-Glc]}) [extracellular space] <-> starch, structure 1 (1,6-{7[1,4-Glc], 4[1,4-Glc]}) [periplasm]

282. starch, structure 2 (1,6-{2[1,4-Glc], [1,4-Glc]}) diffusion extracellular to periplasm
   starch, structure 2 (1,6-{2[1,4-Glc], [1,4-Glc]}) [extracellular space] <-> starch, structure 2 (1,6-{2[1,4-Glc], [1,4-Glc]}) [periplasm]

283. Stachyose diffusion extracellular to periplasm
   Stachyose [extracellular space] <-> Stachyose [periplasm]

284. stachyose transport via ABC system (import), periplasmatic
   ATP [cytosol] + H2O [cytosol] + Stachyose [periplasm] -> ADP [cytosol] + H+ [cytosol] + phosphate [cytosol] + Stachyose [cytosol]

285. sialyl-T antigen diffusion extracellular to periplasm
   sialyl-T antigen [extracellular space] <-> sialyl-T antigen [periplasm]

286. Succinate diffusion extracellular to periplasm
   Succinate [extracellular space] <-> Succinate [periplasm]

287. succinate transport via proton symport, periplasmatic
   H+ [periplasm] + Succinate [periplasm] <-> H+ [cytosol] + Succinate [cytosol]

288. Sucrose diffusion extracellular to periplasm
   Sucrose [extracellular space] <-> Sucrose [periplasm]

289. sucrose transport in via proton symport, periplasmatic
   H+ [periplasm] + Sucrose [periplasm] -> H+ [cytosol] + Sucrose [cytosol]

290. Thymidine diffusion extracellular to periplasm
   Thymidine [extracellular space] <-> Thymidine [periplasm]

291. Thymidine Transport in via Proton Symport Reversible, periplasmatic
   H+ [periplasm] + Thymidine [periplasm] <-> H+ [cytosol] + Thymidine [cytosol]

292. Tn antigen diffusion extracellular to periplasm
   Tn antigen [extracellular space] <-> Tn antigen [periplasm]

293. Trehalose diffusion extracellular to periplasm
   Trehalose [extracellular space] <-> Trehalose [periplasm]

294. trehalose  transport via ABC system, periplasmatic
   ATP [cytosol] + H2O [cytosol] + Trehalose [periplasm] -> ADP [cytosol] + H+ [cytosol] + phosphate [cytosol] + Trehalose [cytosol]

295. L-tryptophan diffusion extracellular to periplasm
   L-tryptophan [extracellular space] <-> L-tryptophan [periplasm]

296. L-tryptophan reversible transport via proton symport, periplasmatic
   H+ [periplasm] + L-tryptophan [periplasm] <-> H+ [cytosol] + L-tryptophan [cytosol]

297. tetradecanoate (n-C14:0) diffusion extracellular to periplasm
   tetradecanoate (n-C14:0) [extracellular space] <-> tetradecanoate (n-C14:0) [periplasm]

298. Tetradecanoate transport via proton symport, periplasmatic
   H+ [periplasm] + tetradecanoate (n-C14:0) [periplasm] -> H+ [cytosol] + tetradecanoate (n-C14:0) [cytosol]

299. Tyr-194 of apo-glycogenin protein (primer for glycogen synthesis) diffusion extracellular to periplasm
   Tyr-194 of apo-glycogenin protein (primer for glycogen synthesis) [extracellular space] <-> Tyr-194 of apo-glycogenin protein (primer for glycogen synthesis) [periplasm]

300. T antigen (core 1) diffusion extracellular to periplasm
   T antigen (core 1) [extracellular space] <-> T antigen (core 1) [periplasm]

301. uracil diffusion extracellular to periplasm
   uracil [extracellular space] <-> uracil [periplasm]

302. uracil transport in via proton symport, periplasmatic
   H+ [periplasm] + uracil [periplasm] -> H+ [cytosol] + uracil [cytosol]

303. Urea diffusion extracellular to periplasm
   Urea [extracellular space] <-> Urea [periplasm]

304. Urea Transport via Facilitate Diffusion, periplasmatic
   Urea [periplasm] <-> Urea [cytosol]

305. Uridine diffusion extracellular to periplasm
   Uridine [extracellular space] <-> Uridine [periplasm]

306. Uridine Transport in via Proton Symport Reversible, periplasmatic
   H+ [periplasm] + Uridine [periplasm] <-> H+ [cytosol] + Uridine [cytosol]

307. L-valine diffusion extracellular to periplasm
   L-valine [extracellular space] <-> L-valine [periplasm]

308. L-valine reversible transport via proton symport, periplasmatic
   H+ [periplasm] + L-valine [periplasm] <-> H+ [cytosol] + L-valine [cytosol]

309. Xanthine diffusion extracellular to periplasm
   Xanthine [extracellular space] <-> Xanthine [periplasm]

310. xanthine transport in via proton symport, periplasmatic
   H+ [periplasm] + Xanthine [periplasm] -> H+ [cytosol] + Xanthine [cytosol]

311. Xylooligosaccharide, xylotetraose diffusion extracellular to periplasm
   Xylooligosaccharide, xylotetraose [extracellular space] <-> Xylooligosaccharide, xylotetraose [periplasm]

312. Xylotetraose transport via ABC system, periplasmatic
   ATP [cytosol] + H2O [cytosol] + Xylooligosaccharide, xylotetraose [periplasm] -> ADP [cytosol] + H+ [cytosol] + phosphate [cytosol] + Xylooligosaccharide, xylotetraose [cytosol]

313. aldehydo-D-xylose diffusion extracellular to periplasm
   aldehydo-D-xylose [extracellular space] <-> aldehydo-D-xylose [periplasm]

314. D-xylose transport via ABC system, periplasmatic
   ATP [cytosol] + H2O [cytosol] + aldehydo-D-xylose [periplasm] -> ADP [cytosol] + H+ [cytosol] + phosphate [cytosol] + aldehydo-D-xylose [cytosol]

315. D-Xylose Reversible Transport, periplasmatic
   aldehydo-D-xylose [periplasm] <-> aldehydo-D-xylose [cytosol]